1968889.3 (emmamglass/ProbioticsAndWomensHealth): Nitrogen metabolism
Organism: Streptococcus downii
3 reactions and 6 genes.
The model file names no subsystems; reactions are grouped by the subsystem or pathway that their identifiers have in BiGG, VMH, KEGG or MetaCyc, so a group may be only a fragment of its pathway.
Gene identifiers with a prefix, such as stv:V470_06225, appear to be sequence matches in KEGG and can belong to other species.

- Carbamate + ATP <=> ADP + Carbamoylphosphate in the cytosol. ATP:carbamate phosphotransferase (EC 2.7.2.2), encoded by stv:V470_06225 or sor:SOR_1285 or haxi:HAALTHF_04080n or lzh:D1B17_11475.
- Ethylnitronate + O2 + H+ + FMNH2 <=> H2O + FMN + Acetaldehyde + Nitrite in the cytosol. ethylnitronate:oxygen 2-oxidoreductase (nitrite-forming) (EC 1.13.12.16), encoded by amij:EQM06_11510.
- Nitrite + 3 NADH + 4 H+ => NH4OH + H2O + 3 NAD in the cytosol. ammonium-hydroxide:NADP+ oxidoreductase (EC 1.7.1.4), encoded by hpk:Hprae_0884.

Genes: stv:V470_06225, sor:SOR_1285, haxi:HAALTHF_04080n, lzh:D1B17_11475, hpk:Hprae_0884, amij:EQM06_11510